Pathway: Lysine degradation - Thermobifida fusca
KEGG pathway tfu00310
Organism: Thermobifida fusca (Prokaryotes > Bacteria > Actinomycetota > Thermobifida)
Genes are placed on KEGG's reference pathway by orthology. The organism may not use every step.
Class: Metabolism > Amino acid metabolism

## Reactions
- 5-Aminopentanoate <=> 5-Oxopentanoate. 5-Aminopentanoate + 2-Oxoglutarate <=> 5-Oxopentanoate + L-Glutamate (R02274, EC 2.6.1.48). Catalysed by 4-aminobutyrate aminotransferase / (S)-3-amino-2-methylpropionate transaminase / 5-aminovalerate transaminase: Tfu_0690.
- 5-Oxopentanoate <=> Glutarate. 5-Oxopentanoate + NAD+ + H2O <=> Glutarate + NADH + H+ (R02401, EC 1.2.1.20). Catalysed by succinate-semialdehyde dehydrogenase / glutarate-semialdehyde dehydrogenase: Tfu_2590, Tfu_2949.
- (S)-2-Hydroxyglutarate => 2-Oxoglutarate. (S)-2-Hydroxyglutarate + Quinone <=> 2-Oxoglutarate + Hydroquinone (R12217, EC 1.1.5.13). Catalysed by (S)-2-hydroxyglutarate dehydrogenase: Tfu_1660.
- Glutaryl-CoA => Crotonoyl-CoA. Glutaryl-CoA + Electron-transferring flavoprotein <=> Crotonoyl-CoA + Reduced electron-transferring flavoprotein + CO2 (R02488, EC 1.3.8.6). Catalysed by glutaryl-CoA dehydrogenase: Tfu_1068.
- Crotonoyl-CoA => (S)-3-Hydroxybutanoyl-CoA. (S)-3-Hydroxybutanoyl-CoA <=> Crotonoyl-CoA + H2O (R03026, EC 4.2.1.17). Catalysed by enoyl-CoA hydratase: Tfu_0067, Tfu_0590.
- Acetoacetyl-CoA => Acetyl-CoA. 2 Acetyl-CoA <=> CoA + Acetoacetyl-CoA (R00238, EC 2.3.1.9). Catalysed by acetyl-CoA C-acetyltransferase: Tfu_0436, Tfu_1520, Tfu_2394.
- Enzyme N6-(dihydrolipoyl)lysine => Enzyme N6-(lipoyl)lysine. Enzyme N6-(dihydrolipoyl)lysine + NAD+ <=> Enzyme N6-(lipoyl)lysine + NADH + H+ (R07618, EC 1.8.1.4). Catalysed by dihydrolipoyl dehydrogenase: Tfu_0994.
- 4-Trimethylammoniobutanal => 4-Trimethylammoniobutanoate. 4-Trimethylammoniobutanal + NAD+ + H2O <=> 4-Trimethylammoniobutanoate + NADH + H+ (R03283, EC 1.2.1.3). Catalysed by aldehyde dehydrogenase (NAD+): Tfu_1471, Tfu_1776.
